Clusters of the STRING functional association network
Organism: Thermococcus nautili
Each line gives the genes, then the name.

pckG (Phosphoenolpyruvate carboxykinase (GTP)); BD01_0090 (Phosphoenolpyruvate synthase/pyruvate phosphate dikinase); BD01_0110 (Acyl-coenzyme A synthetase/AMP-(fatty) acid ligase); BD01_0150 (Thermophilic glucose-6-phosphate isomerase-related metalloenzyme); glkA (Archaeal ADP-dependent phosphofructokinase/glucokinase); BD01_0177 (Aspartate/tyrosine/aromatic aminotransferase); BD01_0213 (Acyl-CoA synthetase (NDP forming)); BD01_0222 (3-hexulose-6-phosphate synthase-related protein); apgM (Putative phosphoglycerate mutase, AP superfamily); BD01_0536 (Lactate dehydrogenase-related dehydrogenase); BD01_0552 (Pyruvate kinase); BD01_0635 (Lactate dehydrogenase-related dehydrogenase); gap (Glyceraldehyde-3-phosphate dehydrogenase/erythrose-4-phosphate dehydro); BD01_0792 (Ferredoxin); BD01_0793 (Pyruvate:ferredoxin oxidoreductase-related 2-oxoacid:ferredoxin oxidor); BD01_0794 (Pyruvate:ferredoxin oxidoreductase-related 2-oxoacid:ferredoxin oxidor); BD01_0795 (Nucleotidyltransferase); BD01_0796 (Putative conserved protein related to C-terminal domain of eukaryotic ); BD01_0797 (Pyruvate:ferredoxin oxidoreductase-related 2-oxoacid:ferredoxin oxidor); BD01_0798 (Pyruvate:ferredoxin oxidoreductase-related 2-oxoacid:ferredoxin oxidor); BD01_0799 (Pyruvate:ferredoxin oxidoreductase-related 2-oxoacid:ferredoxin oxidor); BD01_0800 (Pyruvate:ferredoxin oxidoreductase-related 2-oxoacid:ferredoxin oxidor); BD01_0841 (Pyruvate/oxaloacetate carboxyltransferase); BD01_0842 (DhnA-type fructose-1,6-bisphosphate aldolase-related enzyme); BD01_0860 (Acyl-CoA synthetase (NDP forming)); BD01_0877 (NAD-dependent aldehyde dehydrogenase); BD01_1010 (Thymidine phosphorylase); pfkC (Archaeal ADP-dependent phosphofructokinase/glucokinase); BD01_1055 (Acyl-CoA synthetase (NDP forming)); pgk (3-phosphoglycerate kinase); BD01_1650 (Putative glycerate kinase); BD01_1708 (Acyl-CoA synthetase (NDP forming)); BD01_1800 (Acyl-CoA synthetase (NDP forming)); tpiA (Triosephosphate isomerase); eno (Enolase); deoC (Deoxyribose-phosphate aldolase); BD01_1926 (Phosphoglycerate dehydrogenase-related dehydrogenase); BD01_1941 (Pyruvate:ferredoxin oxidoreductase-related 2-oxoacid:ferredoxin oxidor); BD01_1942 (Pyruvate:ferredoxin oxidoreductase-related 2-oxoacid:ferredoxin oxidor); BD01_1943 (Pyruvate:ferredoxin oxidoreductase-related 2-oxoacid:ferredoxin oxidor); BD01_1944 (Pyruvate:ferredoxin oxidoreductase-related 2-oxoacid:ferredoxin oxidor); BD01_1945 (Pyruvate:ferredoxin oxidoreductase-related 2-oxoacid:ferredoxin oxidor); BD01_1946 (Pyruvate:ferredoxin oxidoreductase-related 2-oxoacid:ferredoxin oxidor); BD01_1947 (Pyruvate:ferredoxin oxidoreductase-related 2-oxoacid:ferredoxin oxidor); BD01_1955 (Acylphosphatase); fbp (Archaeal fructose 1,6-bisphosphatase); BD01_1964 (Aldehyde:ferredoxin oxidoreductase); BD01_2196 (Enolase) -> Glycolysis / Gluconeogenesis, and D-isomer specific 2-hydroxyacid dehydrogenase, catalytic domain
BD01_0110 (Acyl-coenzyme A synthetase/AMP-(fatty) acid ligase); BD01_0177 (Aspartate/tyrosine/aromatic aminotransferase); BD01_0213 (Acyl-CoA synthetase (NDP forming)); BD01_0792 (Ferredoxin); BD01_0793 (Pyruvate:ferredoxin oxidoreductase-related 2-oxoacid:ferredoxin oxidor); BD01_0794 (Pyruvate:ferredoxin oxidoreductase-related 2-oxoacid:ferredoxin oxidor); BD01_0795 (Nucleotidyltransferase); BD01_0796 (Putative conserved protein related to C-terminal domain of eukaryotic ); BD01_0797 (Pyruvate:ferredoxin oxidoreductase-related 2-oxoacid:ferredoxin oxidor); BD01_0798 (Pyruvate:ferredoxin oxidoreductase-related 2-oxoacid:ferredoxin oxidor); BD01_0799 (Pyruvate:ferredoxin oxidoreductase-related 2-oxoacid:ferredoxin oxidor); BD01_0800 (Pyruvate:ferredoxin oxidoreductase-related 2-oxoacid:ferredoxin oxidor); BD01_0841 (Pyruvate/oxaloacetate carboxyltransferase); BD01_0860 (Acyl-CoA synthetase (NDP forming)); BD01_1055 (Acyl-CoA synthetase (NDP forming)); BD01_1708 (Acyl-CoA synthetase (NDP forming)); BD01_1800 (Acyl-CoA synthetase (NDP forming)); BD01_1941 (Pyruvate:ferredoxin oxidoreductase-related 2-oxoacid:ferredoxin oxidor); BD01_1942 (Pyruvate:ferredoxin oxidoreductase-related 2-oxoacid:ferredoxin oxidor); BD01_1943 (Pyruvate:ferredoxin oxidoreductase-related 2-oxoacid:ferredoxin oxidor); BD01_1944 (Pyruvate:ferredoxin oxidoreductase-related 2-oxoacid:ferredoxin oxidor); BD01_1945 (Pyruvate:ferredoxin oxidoreductase-related 2-oxoacid:ferredoxin oxidor); BD01_1946 (Pyruvate:ferredoxin oxidoreductase-related 2-oxoacid:ferredoxin oxidor); BD01_1947 (Pyruvate:ferredoxin oxidoreductase-related 2-oxoacid:ferredoxin oxidor); BD01_1955 (Acylphosphatase) -> Pyruvate metabolism, and acetyl-CoA biosynthetic process from pyruvate
BD01_0110 (Acyl-coenzyme A synthetase/AMP-(fatty) acid ligase); BD01_0213 (Acyl-CoA synthetase (NDP forming)); BD01_0841 (Pyruvate/oxaloacetate carboxyltransferase); BD01_0860 (Acyl-CoA synthetase (NDP forming)); BD01_1055 (Acyl-CoA synthetase (NDP forming)); BD01_1708 (Acyl-CoA synthetase (NDP forming)); BD01_1800 (Acyl-CoA synthetase (NDP forming)); BD01_1941 (Pyruvate:ferredoxin oxidoreductase-related 2-oxoacid:ferredoxin oxidor); BD01_1942 (Pyruvate:ferredoxin oxidoreductase-related 2-oxoacid:ferredoxin oxidor); BD01_1943 (Pyruvate:ferredoxin oxidoreductase-related 2-oxoacid:ferredoxin oxidor); BD01_1944 (Pyruvate:ferredoxin oxidoreductase-related 2-oxoacid:ferredoxin oxidor); BD01_1945 (Pyruvate:ferredoxin oxidoreductase-related 2-oxoacid:ferredoxin oxidor); BD01_1946 (Pyruvate:ferredoxin oxidoreductase-related 2-oxoacid:ferredoxin oxidor); BD01_1947 (Pyruvate:ferredoxin oxidoreductase-related 2-oxoacid:ferredoxin oxidor); BD01_1955 (Acylphosphatase) -> Propanoate metabolism, and Valine, leucine and isoleucine degradation
BD01_0110 (Acyl-coenzyme A synthetase/AMP-(fatty) acid ligase); BD01_0841 (Pyruvate/oxaloacetate carboxyltransferase); BD01_1945 (Pyruvate:ferredoxin oxidoreductase-related 2-oxoacid:ferredoxin oxidor); BD01_1946 (Pyruvate:ferredoxin oxidoreductase-related 2-oxoacid:ferredoxin oxidor); BD01_1947 (Pyruvate:ferredoxin oxidoreductase-related 2-oxoacid:ferredoxin oxidor) -> Citrate cycle (TCA cycle)
BD01_0213 (Acyl-CoA synthetase (NDP forming)); BD01_0860 (Acyl-CoA synthetase (NDP forming)); BD01_1055 (Acyl-CoA synthetase (NDP forming)); BD01_1708 (Acyl-CoA synthetase (NDP forming)); BD01_1800 (Acyl-CoA synthetase (NDP forming)) -> Ligase-CoA domain, and ATP-grasp fold
BD01_0793 (Pyruvate:ferredoxin oxidoreductase-related 2-oxoacid:ferredoxin oxidor); BD01_0794 (Pyruvate:ferredoxin oxidoreductase-related 2-oxoacid:ferredoxin oxidor); BD01_0797 (Pyruvate:ferredoxin oxidoreductase-related 2-oxoacid:ferredoxin oxidor); BD01_0798 (Pyruvate:ferredoxin oxidoreductase-related 2-oxoacid:ferredoxin oxidor); BD01_0799 (Pyruvate:ferredoxin oxidoreductase-related 2-oxoacid:ferredoxin oxidor); BD01_0800 (Pyruvate:ferredoxin oxidoreductase-related 2-oxoacid:ferredoxin oxidor) -> Citrate cycle (TCA cycle)
pckG (Phosphoenolpyruvate carboxykinase (GTP)); BD01_0090 (Phosphoenolpyruvate synthase/pyruvate phosphate dikinase); BD01_0150 (Thermophilic glucose-6-phosphate isomerase-related metalloenzyme); glkA (Archaeal ADP-dependent phosphofructokinase/glucokinase); BD01_0222 (3-hexulose-6-phosphate synthase-related protein); apgM (Putative phosphoglycerate mutase, AP superfamily); BD01_0536 (Lactate dehydrogenase-related dehydrogenase); BD01_0552 (Pyruvate kinase); BD01_0635 (Lactate dehydrogenase-related dehydrogenase); gap (Glyceraldehyde-3-phosphate dehydrogenase/erythrose-4-phosphate dehydro); BD01_0842 (DhnA-type fructose-1,6-bisphosphate aldolase-related enzyme); BD01_0877 (NAD-dependent aldehyde dehydrogenase); BD01_1010 (Thymidine phosphorylase); pfkC (Archaeal ADP-dependent phosphofructokinase/glucokinase); pgk (3-phosphoglycerate kinase); BD01_1650 (Putative glycerate kinase); tpiA (Triosephosphate isomerase); eno (Enolase); deoC (Deoxyribose-phosphate aldolase); BD01_1926 (Phosphoglycerate dehydrogenase-related dehydrogenase); fbp (Archaeal fructose 1,6-bisphosphatase); BD01_1964 (Aldehyde:ferredoxin oxidoreductase); BD01_2196 (Enolase) -> Glycolytic process, and D-isomer specific 2-hydroxyacid dehydrogenase, catalytic domain
pckG (Phosphoenolpyruvate carboxykinase (GTP)); BD01_0090 (Phosphoenolpyruvate synthase/pyruvate phosphate dikinase); BD01_0150 (Thermophilic glucose-6-phosphate isomerase-related metalloenzyme); glkA (Archaeal ADP-dependent phosphofructokinase/glucokinase); BD01_0222 (3-hexulose-6-phosphate synthase-related protein); BD01_0552 (Pyruvate kinase); gap (Glyceraldehyde-3-phosphate dehydrogenase/erythrose-4-phosphate dehydro); BD01_0842 (DhnA-type fructose-1,6-bisphosphate aldolase-related enzyme); BD01_0877 (NAD-dependent aldehyde dehydrogenase); pfkC (Archaeal ADP-dependent phosphofructokinase/glucokinase); pgk (3-phosphoglycerate kinase); tpiA (Triosephosphate isomerase); eno (Enolase); fbp (Archaeal fructose 1,6-bisphosphatase); BD01_1964 (Aldehyde:ferredoxin oxidoreductase); BD01_2196 (Enolase) -> Glycolytic process, and Gluconeogenesis
pckG (Phosphoenolpyruvate carboxykinase (GTP)); BD01_0090 (Phosphoenolpyruvate synthase/pyruvate phosphate dikinase); BD01_0552 (Pyruvate kinase); gap (Glyceraldehyde-3-phosphate dehydrogenase/erythrose-4-phosphate dehydro); BD01_0877 (NAD-dependent aldehyde dehydrogenase); pgk (3-phosphoglycerate kinase); tpiA (Triosephosphate isomerase); eno (Enolase); fbp (Archaeal fructose 1,6-bisphosphatase); BD01_1964 (Aldehyde:ferredoxin oxidoreductase); BD01_2196 (Enolase) -> Glycolytic process, and Gluconeogenesis
gap (Glyceraldehyde-3-phosphate dehydrogenase/erythrose-4-phosphate dehydro); BD01_0877 (NAD-dependent aldehyde dehydrogenase); pgk (3-phosphoglycerate kinase); tpiA (Triosephosphate isomerase); fbp (Archaeal fructose 1,6-bisphosphatase); BD01_1964 (Aldehyde:ferredoxin oxidoreductase) -> Glycolysis, and Sugar-phosphatase activity
pckG (Phosphoenolpyruvate carboxykinase (GTP)); BD01_0090 (Phosphoenolpyruvate synthase/pyruvate phosphate dikinase); BD01_0552 (Pyruvate kinase); eno (Enolase); BD01_2196 (Enolase) -> Enolase, and Pyruvate kinase-like domain superfamily
BD01_0150 (Thermophilic glucose-6-phosphate isomerase-related metalloenzyme); glkA (Archaeal ADP-dependent phosphofructokinase/glucokinase); BD01_0222 (3-hexulose-6-phosphate synthase-related protein); BD01_0842 (DhnA-type fructose-1,6-bisphosphate aldolase-related enzyme); pfkC (Archaeal ADP-dependent phosphofructokinase/glucokinase) -> Carbohydrate kinase activity, and Aldehyde-lyase activity
BD01_0911 (Histidinol phosphatase and related hydrolases of the PHP family); BD01_0912 (Methylmalonyl-CoA mutase, C-terminal domain/subunit (cobalamin-binding); BD01_0913 (Putative periplasmic protein kinase ArgK and related GTPases of G3E fa); BD01_0914 (Lactoylglutathione lyase-related lyase); BD01_0915 (Hypothetical protein); smc (Chromosome segregation ATPase); BD01_0917 (Putative conserved protein related to C-terminal domain of eukaryotic ); BD01_0918 (Putative nucleotidyltransferase); BD01_0919 (Hypothetical protein); BD01_1072 (Ribosomal protein L11 methyltransferase); BD01_2047 (Putative transcriptional regulator containing the HTH domain) -> Mixed, incl. Chromosome segregation, and Valine, leucine and isoleucine degradation
BD01_0915 (Hypothetical protein); smc (Chromosome segregation ATPase); BD01_0917 (Putative conserved protein related to C-terminal domain of eukaryotic ); BD01_0918 (Putative nucleotidyltransferase); BD01_0919 (Hypothetical protein); BD01_2047 (Putative transcriptional regulator containing the HTH domain) -> Chromosome segregation, and Higher Eukarytoes and Prokaryotes Nucleotide-binding domain
BD01_0911 (Histidinol phosphatase and related hydrolases of the PHP family); BD01_0912 (Methylmalonyl-CoA mutase, C-terminal domain/subunit (cobalamin-binding); BD01_0913 (Putative periplasmic protein kinase ArgK and related GTPases of G3E fa); BD01_0914 (Lactoylglutathione lyase-related lyase); BD01_1072 (Ribosomal protein L11 methyltransferase) -> Cobalamin binding, and Polymerase/histidinol phosphatase-like
BD01_0183 (Ferredoxin); BD01_0184 (Putative transcriptional regulators); BD01_0185 (Thiol-disulfide isomerase and thioredoxins); BD01_0310 (Threonine dehydrogenase-related Zn-dependent dehydrogenase); BD01_0350 (CBS domain protein); BD01_0843 (Biotin-(acetyl-CoA carboxylase) ligase); vapC-7 (Putative nucleic acid-binding protein, contains PIN domain); BD01_1231 (Hypothetical protein); BD01_1232 (Hypothetical protein); BD01_1233 (Threonine synthase); BD01_1234 (Hypothetical protein); BD01_1238 (Ribosomal protein (S18)-alanine acetyltransferase); endA (tRNA splicing endonuclease); BD01_1242 (7-keto-8-aminopelargonate synthetase-related enzyme); BD01_1285 (Zn-dependent protease with chaperone function); BD01_1286 (Putative transcriptional regulator); ahcY (S-adenosylhomocysteine hydrolase); BD01_1642 (Threonine synthase); BD01_1695 (Acetolactate synthase, small (regulatory) subunit); BD01_1696 (Kef-type K+ transport systems, membrane components); BD01_2076 (Hypothetical protein); BD01_2077 (Putative phosphoesterase); BD01_2078 (Hypothetical protein); BD01_2079 (Putative ATPase involved in replication control, Cdc46/Mcm family); BD01_2081 (Acetyl-CoA carboxylase, carboxyltransferase component (subunits alpha ); BD01_2082 (Na+-transporting methylmalonyl-CoA/oxaloacetate decarboxylase, gamma s); BD01_2083 (Biotin carboxyl carrier protein); BD01_2084 (Na+-transporting methylmalonyl-CoA/oxaloacetate decarboxylase, beta su); BD01_2085 (CBS domain protein); BD01_2086 (Homoserine dehydrogenase); BD01_2223 (Threonine synthase) -> Mixed, incl. Glycine, serine and threonine metabolism, and Benzoate degradation
BD01_0183 (Ferredoxin); BD01_0184 (Putative transcriptional regulators); BD01_0185 (Thiol-disulfide isomerase and thioredoxins); BD01_0350 (CBS domain protein); BD01_0843 (Biotin-(acetyl-CoA carboxylase) ligase); ahcY (S-adenosylhomocysteine hydrolase); BD01_2076 (Hypothetical protein); BD01_2077 (Putative phosphoesterase); BD01_2078 (Hypothetical protein); BD01_2079 (Putative ATPase involved in replication control, Cdc46/Mcm family); BD01_2081 (Acetyl-CoA carboxylase, carboxyltransferase component (subunits alpha ); BD01_2082 (Na+-transporting methylmalonyl-CoA/oxaloacetate decarboxylase, gamma s); BD01_2083 (Biotin carboxyl carrier protein); BD01_2084 (Na+-transporting methylmalonyl-CoA/oxaloacetate decarboxylase, beta su); BD01_2085 (CBS domain protein); BD01_2086 (Homoserine dehydrogenase) -> Mixed, incl. Benzoate degradation, and Cysteine and methionine metabolism
BD01_0843 (Biotin-(acetyl-CoA carboxylase) ligase); BD01_2081 (Acetyl-CoA carboxylase, carboxyltransferase component (subunits alpha ); BD01_2082 (Na+-transporting methylmalonyl-CoA/oxaloacetate decarboxylase, gamma s); BD01_2083 (Biotin carboxyl carrier protein); BD01_2084 (Na+-transporting methylmalonyl-CoA/oxaloacetate decarboxylase, beta su) -> Benzoate degradation, and acetyl-CoA carboxylase complex
BD01_0183 (Ferredoxin); BD01_0350 (CBS domain protein); ahcY (S-adenosylhomocysteine hydrolase); BD01_2085 (CBS domain protein); BD01_2086 (Homoserine dehydrogenase) -> Cysteine and methionine metabolism, and CBS domain
BD01_0310 (Threonine dehydrogenase-related Zn-dependent dehydrogenase); vapC-7 (Putative nucleic acid-binding protein, contains PIN domain); BD01_1231 (Hypothetical protein); BD01_1232 (Hypothetical protein); BD01_1233 (Threonine synthase); BD01_1234 (Hypothetical protein); BD01_1238 (Ribosomal protein (S18)-alanine acetyltransferase); endA (tRNA splicing endonuclease); BD01_1242 (7-keto-8-aminopelargonate synthetase-related enzyme); BD01_1642 (Threonine synthase); BD01_1695 (Acetolactate synthase, small (regulatory) subunit); BD01_1696 (Kef-type K+ transport systems, membrane components); BD01_2223 (Threonine synthase) -> Mixed, incl. Threonine synthase activity, and Protein acylation
BD01_0310 (Threonine dehydrogenase-related Zn-dependent dehydrogenase); BD01_1233 (Threonine synthase); BD01_1242 (7-keto-8-aminopelargonate synthetase-related enzyme); BD01_1642 (Threonine synthase); BD01_2223 (Threonine synthase) -> Threonine synthase activity, and Aminotransferase, class-II, pyridoxal-phosphate binding site
vapC-7 (Putative nucleic acid-binding protein, contains PIN domain); BD01_1231 (Hypothetical protein); BD01_1232 (Hypothetical protein); BD01_1234 (Hypothetical protein); BD01_1238 (Ribosomal protein (S18)-alanine acetyltransferase); endA (tRNA splicing endonuclease) -> Mixed, incl. Protein acylation, and Ferrous iron binding
BD01_0500 (Hypothetical protein); BD01_0757 (Putative nucleotide-utilizing enzyme related to molybdopterin-biosynth); BD01_0903 (Putative ATPase (AAA+ superfamily)); BD01_0904 (Acetylornithine deacetylase/Succinyl-diaminopimelate desuccinylase-rel); BD01_0905 (Zn-dependent hydrolase, including glyoxylase); BD01_0906 (Uncharacterized protein conserved in archaea); BD01_0907 (Hypothetical protein); BD01_0908 (Mg-dependent DNase); BD01_0909 (SAM-dependent methyltransferase); BD01_1106 (Putative amidohydrolase); BD01_1107 (Permeases of the major facilitator superfamily); BD01_1108 (Hypothetical protein); BD01_1109 (Hypothetical protein); BD01_1110 (Zinc-dependent metallopeptidase, putative); BD01_1510 (Subtilisin-like serine protease); BD01_1511 (Methylase of polypeptide chain release factors); BD01_1792 (2-keto-4-pentenoate hydratase/2-oxohepta-3-ene-1,7-dioic acid hydratas); BD01_1793 (Hypothetical protein); BD01_1993 (Putative membrane protein, conserved); BD01_1994 (Subtilisin-like serine protease); BD01_2242 (Xaa-Pro aminopeptidase); BD01_2243 (Phosphatase, vanadium-dependent haloperoxidase superfamily) -> Mostly uncharacterized, incl. Peptidase S8, subtilisin, Ser-active site, and Organic hydroxy compound metabolic process
BD01_0500 (Hypothetical protein); BD01_0757 (Putative nucleotide-utilizing enzyme related to molybdopterin-biosynth); BD01_1106 (Putative amidohydrolase); BD01_1107 (Permeases of the major facilitator superfamily); BD01_1108 (Hypothetical protein); BD01_1109 (Hypothetical protein); BD01_1110 (Zinc-dependent metallopeptidase, putative); BD01_1510 (Subtilisin-like serine protease); BD01_1511 (Methylase of polypeptide chain release factors); BD01_1993 (Putative membrane protein, conserved); BD01_1994 (Subtilisin-like serine protease); BD01_2242 (Xaa-Pro aminopeptidase); BD01_2243 (Phosphatase, vanadium-dependent haloperoxidase superfamily) -> Mixed, incl. Peptidase S8, subtilisin, Ser-active site, and Peroxidase
BD01_0500 (Hypothetical protein); BD01_0757 (Putative nucleotide-utilizing enzyme related to molybdopterin-biosynth); BD01_1510 (Subtilisin-like serine protease); BD01_1511 (Methylase of polypeptide chain release factors); BD01_1993 (Putative membrane protein, conserved); BD01_1994 (Subtilisin-like serine protease); BD01_2242 (Xaa-Pro aminopeptidase); BD01_2243 (Phosphatase, vanadium-dependent haloperoxidase superfamily) -> Mixed, incl. Peptidase S8, subtilisin, Ser-active site, and Peroxidase
gltX (Glutamyl- and glutaminyl-tRNA synthetase); rpl12 (Ribosomal protein L12A (rpl12A)); rpl10 (Ribosomal protein L10); rpl1 (Ribosomal protein L1P); rpl11 (Ribosomal protein L11P); rpl44e (Ribosomal protein L44); rpl30e (Ribosomal protein L30E (rpl30E)); rps12 (Ribosomal protein S12); rps7 (Ribosomal protein S7P (rps7P)); rpl37ae (Ribosomal protein L37a); eif5a (Translation elongation factor P (EF-P)/translation initiation factor 5); rpl21e (Ribosomal protein L21e); rps8e (Ribosomal protein S8.e); rps3ae (Ribosomal protein S3Ae); rps15 (Ribosomal protein S15P); proS (Prolyl-tRNA synthetase); infB (Translation initiation factor 2 (IF-2, GTPase)); rpl24e (Ribosomal protein L24e); rps28e (Ribosomal protein S28e); rpl7ae (Ribosomal protein L7AE); rpl35ae (Ribosomal protein L35AE); BD01_0829 (Nucleoside-diphosphate-sugar epimerase); rpl39e (Ribosomal L39 protein); rpl31e (Ribosomal protein L31E (rpl31E)); eif6 (Translation initiation factor 6 (eIF-6)); rpl18a (Ribosomal protein LXA (rplXA)); rps19e (Ribosomal protein S19e); rps10 (Ribosomal protein S10P); rps24e (Ribosomal protein S24E (rps24E)); rps17e (Ribosomal protein S17e); rpl10e (Ribosomal protein L10E); rpl3 (Ribosomal protein L3); rpl4 (Ribosomal protein L4P (rpl4P)); rpl23 (Ribosomal protein L23); rpl2 (Ribosomal protein L2P (rpl2P)); rpl22 (Ribosomal protein L22); rps3 (Ribosomal protein S3P (rps3P)); rpl29 (Ribosomal protein L29); rpl14 (Ribosomal protein L14P); rpl24 (Ribosomal protein L24P); rpl5 (Ribosomal protein L5P (rpl5P)); rps14 (Ribosomal protein S14P); rps8 (Ribosomal protein S8P (rps8P)); rpl6 (Ribosomal protein L6P (rpl6P)); rpl32e (Ribosomal protein L32); rpl19e (Ribosomal protein L19E (rpl19E)); rpl18 (Ribosomal protein L18P); rps5 (Ribosomal protein S5); rpl30 (Ribosomal protein L30P (rpl30P)); rpl15 (Ribosomal protein L15P (rpl15P)); rpl34e (Ribosomal protein L34E (rpl34E)); rpl14e (Ribosomal protein L14E (rpl14E)); BD01_2183 (16S RNA G1207 methylase RsmC); rps13 (Ribosomal protein S13P (rps13P)); rps4 (Ribosomal protein S4); rpl18e (Ribosomal protein L18e); rpl13 (Ribosomal protein L13); rps9 (Ribosomal protein S9); rpl40e (Ribosomal protein L40E (rpl40E)); rpl15e (Ribosomal protein L15E (rpl15E)) -> Ribosome
BD01_1106 (Putative amidohydrolase); BD01_1107 (Permeases of the major facilitator superfamily); BD01_1108 (Hypothetical protein); BD01_1109 (Hypothetical protein); BD01_1110 (Zinc-dependent metallopeptidase, putative) -> Mixed, incl. Carbon-nitrogen hydrolase, and Peptidase M4/M1, CTD superfamily
BD01_0903 (Putative ATPase (AAA+ superfamily)); BD01_0904 (Acetylornithine deacetylase/Succinyl-diaminopimelate desuccinylase-rel); BD01_0905 (Zn-dependent hydrolase, including glyoxylase); BD01_0906 (Uncharacterized protein conserved in archaea); BD01_0907 (Hypothetical protein); BD01_0908 (Mg-dependent DNase); BD01_0909 (SAM-dependent methyltransferase) -> Mixed, incl. TatD related DNase, and Peptidase family M28
rpl12 (Ribosomal protein L12A (rpl12A)); rpl1 (Ribosomal protein L1P); rpl11 (Ribosomal protein L11P); rpl44e (Ribosomal protein L44); rpl30e (Ribosomal protein L30E (rpl30E)); rps12 (Ribosomal protein S12); rps7 (Ribosomal protein S7P (rps7P)); rpl37ae (Ribosomal protein L37a); eif5a (Translation elongation factor P (EF-P)/translation initiation factor 5); rpl21e (Ribosomal protein L21e); rps8e (Ribosomal protein S8.e); rps3ae (Ribosomal protein S3Ae); rps15 (Ribosomal protein S15P); infB (Translation initiation factor 2 (IF-2, GTPase)); rpl24e (Ribosomal protein L24e); rps28e (Ribosomal protein S28e); rpl7ae (Ribosomal protein L7AE); rpl35ae (Ribosomal protein L35AE); BD01_0829 (Nucleoside-diphosphate-sugar epimerase); rpl31e (Ribosomal protein L31E (rpl31E)); eif6 (Translation initiation factor 6 (eIF-6)); rpl18a (Ribosomal protein LXA (rplXA)); rps19e (Ribosomal protein S19e); rps10 (Ribosomal protein S10P); rps24e (Ribosomal protein S24E (rps24E)); rps17e (Ribosomal protein S17e); rpl10e (Ribosomal protein L10E); rpl3 (Ribosomal protein L3); rpl23 (Ribosomal protein L23); rpl2 (Ribosomal protein L2P (rpl2P)); rpl22 (Ribosomal protein L22); rps3 (Ribosomal protein S3P (rps3P)); rpl29 (Ribosomal protein L29); rpl14 (Ribosomal protein L14P); rpl24 (Ribosomal protein L24P); rpl5 (Ribosomal protein L5P (rpl5P)); rps14 (Ribosomal protein S14P); rps8 (Ribosomal protein S8P (rps8P)); rpl6 (Ribosomal protein L6P (rpl6P)); rpl32e (Ribosomal protein L32); rpl19e (Ribosomal protein L19E (rpl19E)); rpl18 (Ribosomal protein L18P); rps5 (Ribosomal protein S5); rpl30 (Ribosomal protein L30P (rpl30P)); rpl15 (Ribosomal protein L15P (rpl15P)); rpl34e (Ribosomal protein L34E (rpl34E)); rpl14e (Ribosomal protein L14E (rpl14E)); rps13 (Ribosomal protein S13P (rps13P)); rps4 (Ribosomal protein S4); rpl18e (Ribosomal protein L18e); rpl13 (Ribosomal protein L13); rps9 (Ribosomal protein S9); rpl40e (Ribosomal protein L40E (rpl40E)); rpl15e (Ribosomal protein L15E (rpl15E)) -> Structural constituent of ribosome
BD01_0291 (Pyruvate-formate lyase-activating enzyme); BD01_0308 (Hydroxymethylglutaryl-CoA reductase); uppS (Undecaprenyl pyrophosphate synthase); BD01_1725 (Permeases of the drug/metabolite transporter (DMT) superfamily); BD01_1726 (Nucleotide binding protein, putative, containing PIN domain); BD01_1727 (Hypothetical protein); BD01_1728 (Putative nucleic-acid-binding protein containing a Zn-ribbon); BD01_1729 (Acetyl-CoA acetyltransferase); BD01_1730 (3-hydroxy-3-methylglutaryl CoA synthase); BD01_1733 (Translation initiation factor 2B subunit, eIF-2B alpha/beta/delta fami); BD01_1734 (2-aminoadipate transaminase); BD01_1977 (Putative transcriptional regulator); BD01_2134 (Hypothetical protein); BD01_2221 (Hypothetical protein); BD01_2222 (Uridine phosphorylase); BD01_2224 (Putative dioxygenase); BD01_2225 (Putative nucleotidyltransferase); mvk (Mevalonate kinase); BD01_2227 (Putative archaeal kinase); BD01_2228 (Hypothetical protein); fni (L-lactate dehydrogenase (FMN-dependent)-related alpha-hydroxy acid deh); BD01_2230 (Hypothetical protein); rnj (Putative hydrolase of the metallo-beta-lactamase superfamily); BD01_2232 (Geranylgeranyl pyrophosphate synthase); BD01_2233 (M50 metallopeptidase); BD01_2234 (Hypothetical protein) -> Mixed, incl. Terpenoid backbone biosynthesis, and Cellular metabolic compound salvage
